Alternate Carbon Metabolism in Chryseobacterium haifense DSM 19056
Subsystem of EMBL GEMs Chryseobacterium haifense DSM 19056, a genome-scale metabolic model of Chryseobacterium haifense DSM 19056. It holds 52 reactions and 42 genes.
The model file names no subsystems; reactions are grouped by the subsystem or pathway that their identifiers have in BiGG, VMH, KEGG or MetaCyc, so a group may be only a fragment of its pathway.

1. 5-dehydro-D-gluconate reductase, EC 1.1.1.69
   5-Dehydro-D-gluconate + H+ + NADPH <=> D-Gluconate + NADP+  (cytosol)
   Genes: WP_031504070.1

2. Arabinose-5-phosphate isomerase, EC 5.3.1.13
   D-Ribulose 5-phosphate <=> D-Arabinose 5-phosphate  (cytosol)
   Genes: WP_088264163.1

3. Alpha-amylase
   1,4-alpha-D-glucan => Maltohexaose  (cytosol)
   Genes: WP_031501444.1

4. Maltooligosyltrehalose synthase (maltohexaose)
   Maltohexaose => Maltotetraosyltrehalose  (cytosol)

5. Maltooligosyltrehalose trehalohydrolase (maltotetraosyltrehalose)
   H2O + Maltotetraosyltrehalose => Maltotetraose + Trehalose  (cytosol)
   Genes: WP_088263597.1

6. Maltooligosyltrehalose synthase (maltotetraose)
   Maltotetraose => Maltosyltrehalose  (cytosol)

7. Maltooligosyltrehalose trehalohydrolase (maltosyltrehalose)
   H2O + Maltosyltrehalose => Maltose + Trehalose  (cytosol)
   Genes: WP_088263597.1

8. Alpha,alpha-trehalase, EC 3.2.1.28
   H2O + Trehalose => 2 D-Glucose  (cytosol)

9. Alcohol dehydrogenase (methanol), EC 1.1.1.244
   Methanol + NAD+ <=> Formaldehyde + H+ + NADH  (cytosol)

10. Alcohol dehydrogenase (glycerol), EC 1.1.1.72
   D-Glyceraldehyde + H+ + NADH <=> Glycerol + NAD+  (cytosol)

11. Aldehyde dehydrogenase (propanal, NADP)
   H2O + NADP+ + Propanal => 2 H+ + NADPH + Propionate (n-C3:0)  (cytosol)
   Genes: WP_088264718.1

12. Acetate-CoA ligase (ADP-forming), EC 6.2.1.13
   ATP + CoA + Propionate (n-C3:0) => ADP + Phosphate + Propanoyl-CoA  (cytosol)
   Genes: WP_088264864.1

13. Pyruvate synthase
   2-Oxobutanoate + CoA + Ferredoxin (oxidized form 4:2) <=> CO2 + H+ + Propanoyl-CoA + Ferredoxin (reduced form 4:2)  (cytosol)

14. 3-methyl-2-oxopentanoate dehydrogenase (ferredoxin)
   (S)-3-Methyl-2-oxopentanoate + CoA + Ferredoxin (oxidized form 4:2) <=> CO2 + H+ + 2-Methylbutanoyl-CoA + Ferredoxin (reduced form 4:2)  (cytosol)

15. L-fucose isomerase, EC 5.3.1.3
   D Arabinose <=> D-Ribulose  (cytosol)
   Genes: WP_088263848.1

16. Deoxyribokinase, EC 2.7.1.15
   ATP + Deoxyribose => 2-Deoxy-D-ribose 5-phosphate + ADP + H+  (cytosol)
   Genes: WP_088263915.1

17. Deoxyribose-phosphate aldolase, EC 4.1.2.4
   2-Deoxy-D-ribose 5-phosphate => Acetaldehyde + Glyceraldehyde 3-phosphate  (cytosol)
   Genes: WP_031502488.1

18. Aldehyde dehydrogenase (acetaldehyde, NAD), EC 1.2.1.5
   Acetaldehyde + H2O + NAD+ => Acetate + 2 H+ + NADH  (cytosol)
   Genes: WP_088263762.1 or WP_088264718.1 or WP_088264879.1

19. Aldehyde dehydrogenase (acetaldehyde, NADP), EC 1.2.1.5
   Acetaldehyde + H2O + NADP+ => Acetate + 2 H+ + NADPH  (cytosol)
   Genes: WP_088264718.1

20. Tagatose-bisphosphate aldolase, EC 4.1.2.40
   D-Tagatose 1,6-biphosphate <=> Dihydroxyacetone phosphate + Glyceraldehyde 3-phosphate  (cytosol)

21. Glycerol-3-phosphate dehydrogenase (NADP), EC 1.1.1.94
   Glycerol 3-phosphate + NADP+ <=> Dihydroxyacetone phosphate + H+ + NADPH  (cytosol)
   Genes: WP_088264430.1

22. D(-)-tartrate dehydratase, EC 4.2.1.81
   D-tartrate => H2O + Oxaloacetate  (cytosol)
   Genes: WP_088263443.1

23. D-galactose 1-phosphatase, EC 3.1.3.94
   Alpha-D-Galactose 1-phosphate + H2O => D-Galactose + Phosphate  (periplasm)
   Genes: WP_031502217.1

24. Galactitol-1-phosphate dehydrogenase, EC 1.1.1.251, 1.1.1.
   Galactitol 1-phosphate + NAD+ <=> H+ + NADH + D-Tagatose 6-phosphate  (cytosol)

25. Phosphofructokinase, EC 2.7.1.56
   ATP + D-Tagatose 6-phosphate => ADP + H+ + D-Tagatose 1,6-biphosphate  (cytosol)
   Genes: WP_088263594.1

26. Hexokinase (D-fructose:ATP), EC 2.7.1.4
   ATP + D-Fructose => ADP + D-Fructose 6-phosphate + H+  (cytosol)
   Genes: WP_088263740.1

27. Mannose-6-phosphate isomerase, EC 5.3.1.8
   D-Mannose 6-phosphate <=> D-Fructose 6-phosphate  (cytosol)
   Genes: WP_031501483.1 or WP_031501614.1 or WP_031501963.1

28. Hydroxypyruvate isomerase, EC 5.3.1.22
   Hydroxypyruvate <=> 2-Hydroxy-3-oxopropanoate  (cytosol)
   Genes: WP_088264412.1

29. Tartronate semialdehyde reductase, EC 1.1.1.60
   2-Hydroxy-3-oxopropanoate + H+ + NADH <=> (R)-Glycerate + NAD+  (cytosol)

30. Hydroxypyruvate reductase (NADH), EC 1.1.1.81
   H+ + Hydroxypyruvate + NADH => (R)-Glycerate + NAD+  (cytosol)
   Genes: WP_031501300.1

31. B-galactosidase, EC 3.2.1.23
   H2O + Lactose => D-Galactose + D-Glucose  (cytosol)
   Genes: WP_076781515.1

32. Galactokinase, EC 2.7.1.6
   ATP + D-Galactose <=> ADP + Alpha-D-Galactose 1-phosphate + H+  (cytosol)

33. UDPglucose--hexose-1-phosphate uridylyltransferase, EC 2.7.7.12
   Alpha-D-Galactose 1-phosphate + UDPglucose <=> D-Glucose 1-phosphate + UDPgalactose  (cytosol)

34. Phosphoglucomutase, EC 5.4.2.5
   D-Glucose 1-phosphate <=> D-Glucose 6-phosphate  (cytosol)
   Genes: WP_031501852.1 or WP_088263638.1

35. UDPglucose 4-epimerase, EC 5.1.3.2
   UDPglucose <=> UDPgalactose  (cytosol)
   Genes: WP_031501484.1 or WP_088264629.1 or WP_088264673.1 or WP_088264764.1

36. Lactaldehyde dehydrogenase, EC 1.2.1.22
   H2O + L-Lactaldehyde + NAD+ => 2 H+ + L-Lactate + NADH  (cytosol)
   Genes: WP_088264718.1

37. Lacaldehyde reductase (S-propane-1,2-diol forming), EC 1.1.1.77
   H+ + L-Lactaldehyde + NADH <=> (S)-Propane-1,2-diol + NAD+  (cytosol)
   Genes: WP_088263762.1

38. Methylmalonyl-CoA mutase
   Succinyl-CoA => (S)-Methylmalonyl-CoA  (cytosol)
   Genes: WP_031501239.1

39. Methylmalonyl-CoA decarboxylase, EC 4.1.1.9
   H+ + (S)-Methylmalonyl-CoA => CO2 + Propanoyl-CoA  (cytosol)

40. Methylmalonyl-CoA epimerase, EC 5.1.99.1
   (R)-Methylmalonyl-CoA <=> (S)-Methylmalonyl-CoA  (cytosol)
   Genes: WP_031503674.1

41. Methylmalonyl-CoA mutase, EC 5.4.99.2
   Succinyl-CoA => (R)-Methylmalonyl-CoA  (cytosol)
   Genes: WP_031501239.1 or (WP_031501239.1 and WP_088263699.1)

42. Phenylacetate-CoA ligase, EC 6.2.1.30
   ATP + CoA + Phenylacetic acid => AMP + Phenylacetyl-CoA + Diphosphate  (cytosol)

43. Ring 1,2-phenylacetyl-CoA epoxidase (NADPH)
   H+ + NADPH + O2 + Phenylacetyl-CoA => H2O + NADP+ + Ring 1,2-epoxyphenylacetyl-CoA  (cytosol)
   Genes: WP_031502944.1 and WP_031502947.1 and WP_031502994.1 and WP_034767116.1 and WP_088263698.1

44. Ring 1,2-epoxyphenylacetyl-CoA isomerase (oxepin-CoA forming)
   Ring 1,2-epoxyphenylacetyl-CoA <=> 2-oxepin-2(3H)-ylideneacetyl-CoA  (cytosol)
   Genes: WP_031501858.1

45. Oxepin-CoA hydrolase/ 3-oxo-5,6-dehydrosuberyl-CoA semialdehyde dehydrogenase (NADP+)
   2-oxepin-2(3H)-ylideneacetyl-CoA + 2 H2O + NADP+ => 3-oxo-5,6-dehydrosuberyl-CoA + 2 H+ + NADPH  (cytosol)
   Genes: WP_031501479.1

46. 3-oxo-5,6-dehydrosuberyl-CoA thiolase, EC 2.3.1.223
   3-oxo-5,6-dehydrosuberyl-CoA + CoA => 2,3-dehydroadipyl-CoA + Acetyl-CoA  (cytosol)
   Genes: WP_031501858.1 and WP_031502616.1

47. 2,3-dehydroadipyl-CoA hydratase, EC 4.2.1.17
   2,3-dehydroadipyl-CoA + H2O <=> (3S)-3-Hydroxyadipyl-CoA  (cytosol)

48. 3-hydroxyadipyl-CoA dehydrogenase (NAD+), EC 1.1.1.35
   (3S)-3-Hydroxyadipyl-CoA + NAD+ <=> H+ + NADH + 3-Oxoadipyl-CoA  (cytosol)

49. Phosphomannomutase, EC 5.4.2.8
   D-Mannose 1-phosphate <=> D-Mannose 6-phosphate  (cytosol)
   Genes: WP_088263471.1 or WP_088264515.1

50. Ribokinase, EC 2.7.1.15
   ATP + D-Ribose => ADP + H+ + Alpha-D-Ribose 5-phosphate  (cytosol)
   Genes: WP_088263915.1

51. Taurine dioxygenase, EC 1.14.11.17
   2-Oxoglutarate + O2 + Taurine => Aminoacetaldehyde + CO2 + H+ + Sulfite + Succinate  (cytosol)

52. Trehalose-6-phosphate hydrolase, EC 3.2.1.93
   H2O + Alpha,alpha'-Trehalose 6-phosphate => D-Glucose 6-phosphate + D-Glucose  (cytosol)
   Genes: WP_088264386.1